Pathway: Ascorbate and aldarate metabolism - Maribacter hydrothermalis
KEGG pathway mart00053
Organism: Maribacter hydrothermalis (Prokaryotes > Bacteria > Bacteroidota > Maribacter)
Derived from the reference map by orthology, which does not show that the pathway is active here.
Class: Metabolism > Carbohydrate metabolism

UDP-GlcA/GalA biosynthesis, UDP-Glc => UDP-GlcA => UDP-GalA (module M00999, complete in this genome):
1) UDP-glucose => UDP-glucuronate. UDP-glucose + H2O + 2 NAD+ <=> UDP-glucuronate + 2 NADH + 2 H+ (R00286, EC 1.1.1.22). Catalysed by UDPglucose 6-dehydrogenase: BTR34_14850.
2) UDP-glucuronate <=> UDP-D-galacturonate (R01385, EC 5.1.3.6). Catalysed by UDP-glucuronate 4-epimerase: BTR34_14860.

Further reactions:
* L-Gulonate <=> L-Gulono-1,4-lactone. L-Gulono-1,4-lactone + H2O <=> L-Gulonate (R02933, EC 3.1.1.17). Catalysed by gluconolactonase: BTR34_13510.
* 2,5-Dioxopentanoate <=> 2-Oxoglutarate. 2,5-Dioxopentanoate + NADP+ + H2O <=> 2-Oxoglutarate + NADPH + H+ (R00264, EC 1.2.1.26). Catalysed by 2,5-dioxopentanoate dehydrogenase: BTR34_13905.
* D-Galactaro-1,4-lactone <=> 5-Dehydro-4-deoxy-D-glucarate (R10847, EC 5.5.1.27). Catalysed by D-galactarolactone cycloisomerase: BTR34_09960.
* 2-Dehydro-3-deoxy-D-xylonate <=> 2,5-Dioxopentanoate. 2-Dehydro-3-deoxy-D-xylonate <=> 2,5-Dioxopentanoate + H2O (R09186, EC 4.2.1.141). Catalysed by 2-dehydro-3-deoxy-D-arabinonate dehydratase: BTR34_07835.
* 3-Dehydro-L-gulonate <=> (4R,5S)-4,5,6-Trihydroxy-2,3-dioxohexanoate. 3-Dehydro-L-gulonate + NAD+ <=> (4R,5S)-4,5,6-Trihydroxy-2,3-dioxohexanoate + NADH + H+ (R02637, EC 1.1.1.130). Catalysed by 3-dehydro-L-gulonate 2-dehydrogenase: BTR34_10075.
* 3-Dehydro-L-gulonate <=> (4R,5S)-4,5,6-Trihydroxy-2,3-dioxohexanoate. 3-Dehydro-L-gulonate + NADP+ <=> (4R,5S)-4,5,6-Trihydroxy-2,3-dioxohexanoate + NADPH + H+ (R02639, EC 1.1.1.130). Catalysed by 3-dehydro-L-gulonate 2-dehydrogenase: BTR34_10075.

Modules complete in this genome:
* UDP-GlcA/GalA biosynthesis, UDP-Glc => UDP-GlcA => UDP-GalA (M00999)
